Organism: Martinezella jaguaris. Proteins placed by automatic annotation (unreviewed entries).

Sub-pathway: isocitrate from oxaloacetate
Step 1 of 2: citrate synthase (unknown stereospecificity) (EC 2.3.3.16); citrate (Si)-synthase (EC 2.3.3.1). Genes: CCGE525_10605 (A0A387FK20), gltA (CCGE525_09830, A0A387FKX2)
  oxaloacetate + acetyl-CoA + H2O = citrate + CoA + H(+) [RHEA:16845]
Step 2 of 2: aconitate hydratase (EC 4.2.1.3); 2-methylisocitrate dehydratase (EC 4.2.1.99). Genes: acnA (CCGE525_20080, A0A387FYC0)
  citrate = D-threo-isocitrate [RHEA:10336]
  (2S,3R)-3-hydroxybutane-1,2,3-tricarboxylate = 2-methyl-cis-aconitate + H2O [RHEA:17941]

Sub-pathway: succinate from succinyl-CoA (ligase route)
Step 1 of 1: succinate--CoA ligase (ADP-forming) (EC 6.2.1.5); succinate--CoA ligase (GDP-forming) (EC 6.2.1.4). Genes: sucD (CCGE525_19825, A0A387FXN5)
  succinate + ATP + CoA = succinyl-CoA + ADP + phosphate [RHEA:17661]
  GTP + succinate + CoA = succinyl-CoA + GDP + phosphate [RHEA:22120]
Step 1 of 1: succinate--CoA ligase (ADP-forming) (EC 6.2.1.5); succinate--CoA ligase (GDP-forming) (EC 6.2.1.4); malate--CoA ligase (EC 6.2.1.9). Genes: sucC (CCGE525_19830, A0A387FTR4)
  succinate + ATP + CoA = succinyl-CoA + ADP + phosphate [RHEA:17661]
  GTP + succinate + CoA = succinyl-CoA + GDP + phosphate [RHEA:22120]
  (S)-malate + ATP + CoA = (S)-malyl-CoA + ADP + phosphate [RHEA:26193]

Sub-pathway: fumarate from succinate (eukaryal route)
Step 1 of 1: succinate dehydrogenase (EC 1.3.5.1). Genes: CCGE525_19855 (A0A387FMW4), CCGE525_19850 (A0A387FQB7)
  a quinone + succinate = fumarate + a quinol [RHEA:40523]

Sub-pathway: (S)-malate from fumarate
Step 1 of 1: fumarate hydratase (EC 4.2.1.2). Genes: fumC (CCGE525_11590, A0A387FU82)
  (S)-malate = fumarate + H2O [RHEA:12460]

Not placed at a step:
Other members. Genes: sdhD (CCGE525_19860, A0A387FY82)

Pathway: tricarboxylic acid cycle (carbohydrate metabolism) in Martinezella jaguaris.
